Asparagine biosynthesis in Caldibacillus thermoamylovorans SSBM

Genome GCF_003096215.1 (Bacilli); 1 of 2 orthologous groups present.

- AsnB, Asparagine synthetase B (glutamine-hydrolyzing) (COG0367; EC 6.3.5.4): CQJ30_RS07420 (WP_108897865.1, 633 aa), CQJ30_RS14840 (WP_108898535.1, 615 aa)
  L-aspartate + L-glutamine + ATP + H2O = L-asparagine + L-glutamate + AMP + diphosphate + H(+)
Not found in this genome: AsnA (COG2502)
